Gut microbiome atlas model msp_1173c: Peptidoglycan biosynthesis
Organism: unclassified Oscillospiraceae (metagenomic species pangenome msp_1173c)
8 reactions.
The model file names no subsystems; reactions are grouped by the subsystem or pathway that their identifiers have in BiGG, VMH, KEGG or MetaCyc, so a group may be only a fragment of its pathway.

- ATP + Ala-Ala + UDP-N-acetylmuramoyl-L-alanyl-D-glutamyl-L-lysine → ADP + Phosphate + H+ + UDP-N-acetylmuramoyl-L-alanyl-D-glutamyl-L-lysyl-D-alanyl-D-alanine in the cytosol. UDP-N-acetylmuramoyl-L-alanyl-D-glutamyl-L-lysine:alanyl-D-alanine (EC 6.3.2.10), no gene assigned.
- ATP + Ala-Ala + UDP-N-acetylmuramoyl-L-alanyl-gamma-D-glutamyl-L-lysine → ADP + Phosphate + H+ + UDPMurAc(oyl-L-Ala-D-gamma-Glu-L-Lys-D-Ala-D-Ala) in the cytosol. UDP-N-acetylmuramoyl-L-alanyl-D-glutamyl-L-lysine:alanyl-D-alanine (EC 6.3.2.10), no gene assigned.
- Undecaprenylphosphate + UDPMurAc(oyl-L-Ala-D-gamma-Glu-L-Lys-D-Ala-D-Ala) ⇌ UMP + MurAc(oyl-L-Ala-D-gamma-Glu-L-Lys-D-Ala-D-Ala)-diphospho- undecaprenol in the cytosol. UDPMurAc(oyl-L-Ala-D-gamma-Glu-L-Lys-D-Ala-D-Ala):undecaprenyl- (EC 2.7.8.13), no gene assigned.
- Undecaprenylphosphate + UDP-N-acetylmuramoyl-L-alanyl-D-glutamyl-6-carboxy-L-lysyl-D-alanyl- D-alanine ⇌ UMP + Undecaprenyl-diphospho-N-acetylmuramoyl-L-alanyl-D-glutamyl-meso-2-6-diaminopimeloyl-D-alanyl-D-alanine in the cytosol. UDPMurAc(oyl-L-Ala-D-gamma-Glu-L-Lys-D-Ala-D-Ala):undecaprenyl- (EC 2.7.8.13), no gene assigned.
- UDP-N-acetylglucosamine + Undecaprenyl-diphospho-N-acetylmuramoyl-L-alanyl-D-glutamyl-meso-2-6-diaminopimeloyl-D-alanyl-D-alanine ⇌ UDP + Undecaprenyl-diphospho-N-acetylmuramoyl--N-acetylglucosamine-L-ala-D-glu-meso-2-6-diaminopimeloyl-D-ala-D-ala in the cytosol. UDP-N-acetylglucosamine-N-acetylmuramyl-(pentapeptide)pyrophosphoryl-undecaprenol N-acetylglucosamine transferase (EC 2.4.1.227), no gene assigned.
- UDP-N-acetylglucosamine + MurAc(oyl-L-Ala-D-gamma-Glu-L-Lys-D-Ala-D-Ala)-diphospho- undecaprenol ⇌ UDP + Undecaprenyl-diphospho-N-acetylmuramoyl-(N-acetylglucosamine)-L-alanyl-gamma-D-glutamyl-L-lysyl-D-alanyl-D-alanine in the cytosol. UDP-N-acetylglucosamine-N-acetylmuramyl-(pentapeptide)pyrophosphoryl-undecaprenol N-acetylglucosamine transferase (EC 2.4.1.227), no gene assigned.
- ATP + NH3 + Undecaprenyl-diphospho-N-acetylmuramoyl-(N-acetylglucosamine)-L-alanyl-gamma-D-glutamyl-L-lysyl-D-alanyl-D-alanine → ADP + Phosphate + H+ + Undecaprenyl-diphospho-N-acetylmuramoyl-(N-acetylglucosamine)-L-alanyl-D-isoglutaminyl-L-lysyl-D-alanyl-D-alanine in the cytosol. Undecaprenyl-diphospho-N-acetylmuramoyl-(N-acetylglucosamine)- (EC 6.3.1.2), no gene assigned.
- H2O + Bactoprenyl diphosphate → Phosphate + H+ + Undecaprenylphosphate in the cytosol. Undecaprenyl-diphosphate phosphohydrolase (EC 3.6.1.27), no gene assigned.